1841481 (GEMsforTrophicLevels): O-glycan metabolism
Organism: Seriola lalandi dorsalis
16 reactions and 45 genes.

- [protein] + serine -> [protein]-L-serine + H2O in the cytosol. HMR 7197, no gene assigned.
- [protein]-L-serine + UDP-N-acetyl-D-galactosamine -> H+ + Tn-antigen + UDP in the Golgi apparatus. HMR_7436 (EC 2.4.1.41), encoded by ENSSLDG00000002916 or galnt17 or galnt5 or galnt13 or galnt11 or galnt6 or galnt12 or galnt4 or LOC111671538 or LOC111665462 or LOC111655084 or galnt16 or ENSSLDG00000011909 or LOC111666084 or LOC111666085 or LOC111658760 or galnt3 or galnt1 or LOC111659998 or galnt9 or galnt7 or galnt18b or galnt2 or LOC111670099.
- Tn-antigen + UDP-N-acetylglucosamine -> core 3 + H+ + UDP in the Golgi apparatus. HMR_7174 (EC 2.4.1.147), encoded by ENSSLDG00000012196 or LOC111673421 or b3galt8 or ENSSLDG00000014316 or b3gnt7l or LOC111646513 or LOC111656640 or LOC111667599.
- core 3 + UDP-N-acetylglucosamine -> core 4 + H+ + UDP in the Golgi apparatus. HMR_7175 (EC 2.4.1.148), encoded by ENSSLDG00000012196 or LOC111673421 or b3galt8 or ENSSLDG00000014316 or b3gnt7l or LOC111646513 or LOC111656640 or LOC111667599 or gcnt3.
- Tn-antigen + UDP-N-acetylglucosamine -> G00031 + H+ + UDP in the Golgi apparatus. Beta-1, 3-Galactosyl-O-Glycosyl-Glycoprotein Beta-1, 6-N-Acetylglucosaminyltransferase (EC 2.4.1.102), encoded by LOC111647904 or LOC111666779 or gcnt3.
- G00031 + UDP-galactose -> G00032 + H+ + UDP in the Golgi apparatus. HMR 7181 (EC 2.4.1.-), encoded by b4galt6.
- CMP-N-acetylneuraminate + Tn-antigen -> CMP + H+ + sialyl-Tn antigen in the Golgi apparatus. HMR_7183 (EC 2.4.99.3), encoded by LOC111673497.
- Tn-antigen + UDP-galactose -> H+ + T-antigen + UDP in the Golgi apparatus. HMR_7438 (EC 2.4.1.122), encoded by c1galt1c1.
- CMP-N-acetylneuraminate + T-antigen -> CMP + H+ + sialyl-T antigen in the Golgi apparatus. HMR_7171 (EC 2.4.99.4), encoded by LOC111671443 or LOC111671475 or LOC111655537 or LOC111655538 or LOC111655539 or st3gal4 or st3gal2.
- CMP-N-acetylneuraminate + sialyl-T antigen -> CMP + disialyl-T antigen + H+ in the Golgi apparatus. HMR_7172 (EC 2.4.99.3), encoded by LOC111673497.
- T-antigen + UDP-N-acetylglucosamine -> core 2 + H+ + UDP in the Golgi apparatus. HMR_7440 (EC 2.4.1.102), encoded by LOC111647904 or LOC111666779 or gcnt3.
- Tn-antigen + UDP-N-acetyl-D-galactosamine -> core 5 + H+ + UDP in the Golgi apparatus. HMR_8256, no gene assigned.
- Tn-antigen + UDP-N-acetyl-D-galactosamine -> core 7 + H+ + UDP in the Golgi apparatus. HMR_8260, no gene assigned.
- Tn-antigen + UDP-galactose -> core 8 + H+ + UDP in the Golgi apparatus. HMR_8261, no gene assigned.
- core 6 + UDP-galactose -> F1alpha + H+ + UDP in the Golgi apparatus. HMR_8258, no gene assigned.
- UDP-N-acetyl-D-galactosamine + Protein-Linked Serine Or Threonine Residue (O-Glycosylation Site) -> H+ + Tn-antigen + UDP in the Golgi apparatus. Galnac Transferase, Golgi Apparatus (EC 2.4.1.41), encoded by ENSSLDG00000002916 or galnt5 or galnt13 or galnt12 or galnt4 or LOC111665462 or LOC111655084 or ENSSLDG00000011909 or LOC111666084 or LOC111666085 or galnt3 or galnt1 or LOC111659998 or galnt9 or galnt7 or galnt2 or LOC111670099. PMID 10767557, 12417297, 12507512, 12634319, 15147861, 9765313.

Genes: LOC111671443, LOC111671475, LOC111655537, LOC111655538, LOC111655539, st3gal4, st3gal2, LOC111673497, ENSSLDG00000012196, LOC111673421, b3galt8, ENSSLDG00000014316, b3gnt7l, LOC111646513, LOC111656640, LOC111667599, gcnt3, LOC111647904, LOC111666779, b4galt6, ENSSLDG00000002916, galnt17, galnt5, galnt13, galnt11, galnt6, galnt12, galnt4, LOC111671538, LOC111665462, LOC111655084, galnt16, ENSSLDG00000011909, LOC111666084, LOC111666085, LOC111658760, galnt3, galnt1, LOC111659998, galnt9, galnt7, galnt18b, galnt2, LOC111670099, c1galt1c1